Organism: Pontibacillus litoralis JSM 072002. Proteins placed by automatic annotation (unreviewed entries).

Sub-pathway: L-tryptophan from chorismate
Step 1 of 5: anthranilate synthase (EC 4.1.3.27). Genes: trpE (N784_10430, A0A0A5G7Z0)
  chorismate + L-glutamine = anthranilate + pyruvate + L-glutamate + H(+) [RHEA:21732]
Step 2 of 5: anthranilate phosphoribosyltransferase (EC 2.4.2.18). Genes: trpD (N784_10425, A0A0A5GAC5)
  N-(5-phospho-beta-D-ribosyl)anthranilate + diphosphate = 5-phospho-alpha-D-ribose 1-diphosphate + anthranilate [RHEA:11768]
Step 3 of 5: phosphoribosylanthranilate isomerase (EC 5.3.1.24). Genes: trpF (N784_10415, A0A0A5G4U8)
  N-(5-phospho-beta-D-ribosyl)anthranilate = 1-(2-carboxyphenylamino)-1-deoxy-D-ribulose 5-phosphate [RHEA:21540]
Step 4 of 5: indole-3-glycerol-phosphate synthase (EC 4.1.1.48). Genes: trpC (N784_10420, A0A0A5HWY5)
  1-(2-carboxyphenylamino)-1-deoxy-D-ribulose 5-phosphate + H(+) = (1S,2R)-1-C-(indol-3-yl)glycerol 3-phosphate + CO2 + H2O [RHEA:23476]
Step 5 of 5: tryptophan synthase (EC 4.2.1.20). Genes: trpA (N784_10405, A0A0A5GAK4)
  (1S,2R)-1-C-(indol-3-yl)glycerol 3-phosphate + L-serine = D-glyceraldehyde 3-phosphate + L-tryptophan + H2O [RHEA:10532]

Pathway: L-tryptophan biosynthesis (amino-acid biosynthesis) in Pontibacillus litoralis JSM 072002.
